# Protein modification > glycosylation > N-linked glycosylation > complex N-glycan maturation > alpha-1,4-fucosyltransferase

Organism: Lotus japonicus
Source: MapMan bin assignment (MapMan store resource 543)

Genes assigned to this bin (1):
- lotjagi5g1v0281100

Identifier: 18.1.1.6.10
Parent bin: Protein modification > glycosylation > N-linked glycosylation > complex N-glycan maturation
